L-proline degradation into L-glutamate in Trametes cinnabarina

Class: Amino-acid degradation. Proteins placed by automatic annotation (unreviewed entries).

Sub-pathway: L-glutamate from L-proline
Step 2 of 2: L-glutamate gamma-semialdehyde dehydrogenase (EC 1.2.1.88). Genes: BN946_scf184759.g25 (A0A060S5F8)
  L-glutamate 5-semialdehyde + NAD(+) + H2O = L-glutamate + NADH + 2 H(+) [RHEA:30235]
